A KEGG organism pathway
Organism: Cytophaga hutchinsonii (Prokaryotes > Bacteria > Bacteroidota > Cytophaga)
Projected from a reference pathway through KEGG orthologs, so not all of it need apply to this organism.

[Reactions]
- L-Leucine <=> 4-Methyl-2-oxopentanoate. L-Leucine + 2-Oxoglutarate <=> 4-Methyl-2-oxopentanoate + L-Glutamate (R01090, EC 2.6.1.42). Catalysed by branched-chain amino acid aminotransferase: ilvE (CHU_2817).
- 4-Methyl-2-oxopentanoate + Thiamin diphosphate => 3-Methyl-1-hydroxybutyl-ThPP. 4-Methyl-2-oxopentanoate + Thiamin diphosphate <=> 3-Methyl-1-hydroxybutyl-ThPP + CO2 (R07601, EC 1.2.4.4). Catalysed by 2-oxoisovalerate dehydrogenase E1 component: dxs (CHU_3183).
- 3-Methyl-1-hydroxybutyl-ThPP + Enzyme N6-(lipoyl)lysine <=> [Dihydrolipoyllysine-residue (2-methylpropanoyl)transferase] S-(3-methylbutanoyl)dihydrolipoyllysine + Thiamin diphosphate (R07602, EC 1.2.4.4). Catalysed by 2-oxoisovalerate dehydrogenase E1 component: dxs.
- Enzyme N6-(dihydrolipoyl)lysine => Enzyme N6-(lipoyl)lysine. Enzyme N6-(dihydrolipoyl)lysine + NAD+ <=> Enzyme N6-(lipoyl)lysine + NADH + H+ (R07618, EC 1.8.1.4). Catalysed by dihydrolipoyl dehydrogenase: lpdA (CHU_3360), adhD (CHU_1086), lpdA (CHU_3463).
- (S)-3-Hydroxy-3-methylglutaryl-CoA => Acetoacetate. (S)-3-Hydroxy-3-methylglutaryl-CoA <=> Acetyl-CoA + Acetoacetate (R01360, EC 4.1.3.4). Catalysed by hydroxymethylglutaryl-CoA lyase: leuA (CHU_1436).
- 3-Methyl-2-oxobutanoic acid + Thiamin diphosphate => 2-Methyl-1-hydroxypropyl-ThPP. 3-Methyl-2-oxobutanoic acid + Thiamin diphosphate <=> 2-Methyl-1-hydroxypropyl-ThPP + CO2 (R07599, EC 1.2.4.4). Catalysed by 2-oxoisovalerate dehydrogenase E1 component: dxs.
- 2-Methyl-1-hydroxypropyl-ThPP + Enzyme N6-(lipoyl)lysine <=> [Dihydrolipoyllysine-residue (2-methylpropanoyl)transferase] S-(2-methylpropanoyl)dihydrolipoyllysine + Thiamin diphosphate (R07600, EC 1.2.4.4). Catalysed by 2-oxoisovalerate dehydrogenase E1 component: dxs.
- (S)-3-Methyl-2-oxopentanoic acid + Thiamin diphosphate => 2-Methyl-1-hydroxybutyl-ThPP. (S)-3-Methyl-2-oxopentanoic acid + Thiamin diphosphate <=> 2-Methyl-1-hydroxybutyl-ThPP + CO2 (R07603, EC 1.2.4.4). Catalysed by 2-oxoisovalerate dehydrogenase E1 component: dxs.
- Enzyme N6-(lipoyl)lysine + 2-Methyl-1-hydroxybutyl-ThPP => [Dihydrolipoyllysine-residue (2-methylpropanoyl)transferase] S-(2-methylbutanoyl)dihydrolipoyllysine + Thiamin diphosphate. 2-Methyl-1-hydroxybutyl-ThPP + Enzyme N6-(lipoyl)lysine <=> [Dihydrolipoyllysine-residue (2-methylpropanoyl)transferase] S-(2-methylbutanoyl)dihydrolipoyllysine + Thiamin diphosphate (R07604, EC 1.2.4.4). Catalysed by 2-oxoisovalerate dehydrogenase E1 component: dxs.
- 2-Methylacetoacetyl-CoA => Propanoyl-CoA + Acetyl-CoA. Propanoyl-CoA + Acetyl-CoA <=> CoA + 2-Methylacetoacetyl-CoA (R00927, EC 2.3.1.16). Catalysed by acetyl-CoA acyltransferase: fadA (CHU_3590).
- Acetyl-CoA <=> Acetoacetyl-CoA. 2 Acetyl-CoA <=> CoA + Acetoacetyl-CoA (R00238, EC 2.3.1.16, 2.3.1.9). Catalysed by acetyl-CoA C-acetyltransferase: atoB (CHU_1910); acetyl-CoA acyltransferase: fadA.
- L-Valine <=> 3-Methyl-2-oxobutanoic acid. L-Valine + 2-Oxoglutarate <=> 3-Methyl-2-oxobutanoic acid + L-Glutamate (R01214, EC 2.6.1.42). Catalysed by branched-chain amino acid aminotransferase: ilvE.
- L-Isoleucine <=> (S)-3-Methyl-2-oxopentanoic acid. L-Isoleucine + 2-Oxoglutarate <=> (S)-3-Methyl-2-oxopentanoic acid + L-Glutamate (R02199, EC 2.6.1.42). Catalysed by branched-chain amino acid aminotransferase: ilvE.

This pathway is Valine, leucine and isoleucine degradation - Cytophaga hutchinsonii.
KEGG pathway chu00280
Class: Metabolism > Amino acid metabolism
